# Solute transport > channels > anion channel (QUAC/ALMT)

Organism: Zea mays
Source: MapMan bin assignment (MapMan store resource 537)

Genes assigned to this bin (9):
LOC100037822, LOC100193924, LOC100502506, LOC103627532, LOC103627533, LOC103627688, LOC103629661, LOC103638428, LOC103641964

Identifier: 24.3.11
Parent bin: Solute transport > channels
